A KEGG organism pathway
Organism: Xylanimonas allomyrinae (Prokaryotes > Bacteria > Actinomycetota > Xylanimonas)
Derived from the reference map by orthology, which does not show that the pathway is active here.
Only part of this genome's gene assignments is listed here.

[Reactions]
(R)-2-Methylmalate <=> 2-Methylmaleate. (R)-2-Methylmalate <=> 2-Methylmaleate + H2O (R03896, EC 4.2.1.35). Catalysed by 3-isopropylmalate/(R)-2-methylmalate dehydratase small subunit: leuD (ET495_07625).
2-Methylmaleate <=> D-erythro-3-Methylmalate. 2-Methylmaleate + H2O <=> D-erythro-3-Methylmalate (R03898, EC 4.2.1.35). Catalysed by 3-isopropylmalate/(R)-2-methylmalate dehydratase small subunit: leuD.
D-erythro-3-Methylmalate <=> 2-Oxobutanoate. 2-Oxobutanoate + CO2 + NADH + H+ <=> D-erythro-3-Methylmalate + NAD+ (R00994, EC 1.1.1.85). Catalysed by 3-isopropylmalate dehydrogenase: ET495_07755.
Pyruvate => (S)-2-Acetolactate. (S)-2-Acetolactate + CO2 <=> 2 Pyruvate (R00226, EC 2.2.1.6). Catalysed by acetolactate synthase I/II/III large subunit: ET495_07770; acetolactate synthase I/III small subunit: ilvN (ET495_07765).
Itaconate <=> Itaconyl-CoA. ATP + Itaconate + CoA <=> ADP + Orthophosphate + Itaconyl-CoA (R02404, EC 6.2.1.5). Catalysed by succinyl-CoA synthetase alpha subunit: sucD (ET495_16245).

The pathway described above: C5-Branched dibasic acid metabolism - Xylanimonas allomyrinae
KEGG pathway xyl00660
Class: Metabolism > Carbohydrate metabolism
